# Nucleotide excision repair - Streptomyces griseorubiginosus
KEGG pathway sge03420
Organism: Streptomyces griseorubiginosus (Prokaryotes > Bacteria > Actinomycetota > Streptomyces)
The steps and any description are KEGG's general ones. This genome's genes are matched to them by orthology.
Class: Genetic Information Processing > Replication and repair

[Genes]
  mfd (DWG14_04950): Transcription-repair-coupling factor [K03723; EC 5.6.2.4]
  uvrA_1 (DWG14_01157): UvrABC system protein A [K03701]
  uvrA_2 (DWG14_01221): UvrABC system protein A [K03701]
  uvrA_3 (DWG14_06425): UvrABC system protein A [K03701]
  uvrB (DWG14_06402): UvrABC system protein B [K03702]
  uvrC (DWG14_06430): UvrABC system protein C [K03703]
  uvrD2 (DWG14_02958): ATP-dependent DNA helicase UvrD2 [K03657; EC 5.6.2.4]
  pcrA_1 (DWG14_02963): ATP-dependent DNA helicase PcrA [K03657; EC 5.6.2.4]
  uvrD1_1 (DWG14_03336): ATP-dependent DNA helicase UvrD1 [K03657; EC 5.6.2.4]
  polA_2 (DWG14_06353): DNA polymerase I [K02335; EC 2.7.7.7]
  ligA_1 (DWG14_02575): DNA ligase A [K01972; EC 6.5.1.2]
  ligA_2 (DWG14_08099): DNA ligase [K01972; EC 6.5.1.2]
  DWG14_04687: hypothetical protein [K10843; EC 5.6.2.4]
